Organism: Kalanchoe laxiflora
Source: PlantRegMap
Method: promoter scan with the factor's binding motif, no further support

Genes with the motif in their promoter (474):
Kaladp0001s0022, Kaladp0001s0038, Kaladp0001s0059, Kaladp0001s0145, Kaladp0001s0174, Kaladp0001s0175, Kaladp0001s0181, Kaladp0001s0182, Kaladp0002s0015, Kaladp0002s0030, Kaladp0002s0095, Kaladp0003s0025, Kaladp0005s0013, Kaladp0006s0007, Kaladp0008s0028, Kaladp0008s0085, Kaladp0008s0141, Kaladp0008s0212, Kaladp0008s0435, Kaladp0008s0461, Kaladp0008s0484, Kaladp0008s0604, Kaladp0008s0605, Kaladp0008s0616, Kaladp0008s0654,
Kaladp0008s0660, Kaladp0008s0665, Kaladp0008s0666, Kaladp0008s0667, Kaladp0008s0675, Kaladp0008s0679, Kaladp0008s0694, Kaladp0008s0696, Kaladp0008s0754, Kaladp0008s0791, Kaladp0008s0914, Kaladp0009s0012, Kaladp0009s0020, Kaladp0010s0020, Kaladp0010s0029, Kaladp0010s0032, Kaladp0010s0051, Kaladp0010s0206, Kaladp0011s0066, Kaladp0011s0067, Kaladp0011s0072, Kaladp0011s0115, Kaladp0011s0116, Kaladp0011s0165, Kaladp0011s0197,
Kaladp0011s0210, Kaladp0011s0228, Kaladp0011s0283, Kaladp0011s0321, Kaladp0011s0328, Kaladp0011s0388, Kaladp0011s0444, Kaladp0011s0445, Kaladp0011s0548, Kaladp0011s0711, Kaladp0011s0877, Kaladp0011s0975, Kaladp0011s1080, Kaladp0011s1157, Kaladp0011s1173, Kaladp0011s1343, Kaladp0012s0057, Kaladp0013s0002, Kaladp0014s0041, Kaladp0016s0010, Kaladp0016s0206, Kaladp0016s0236, Kaladp0016s0252, Kaladp0016s0263, Kaladp0016s0335,
Kaladp0016s0336, Kaladp0016s0339, Kaladp0018s0103, Kaladp0018s0127, Kaladp0018s0137, Kaladp0018s0144, Kaladp0018s0250, Kaladp0018s0263, Kaladp0019s0011, Kaladp0019s0088, Kaladp0020s0156, Kaladp0020s0163, Kaladp0021s0072, Kaladp0021s0112, Kaladp0022s0030, Kaladp0022s0037, Kaladp0022s0066, Kaladp0022s0102, Kaladp0022s0226, Kaladp0023s0089, Kaladp0024s0082, Kaladp0024s0098, Kaladp0024s0099, Kaladp0024s0123, Kaladp0024s0280,
Kaladp0024s0631, Kaladp0024s0828, Kaladp0024s0963, Kaladp0024s0978, Kaladp0024s0985, Kaladp0026s0011, Kaladp0026s0067, Kaladp0027s0001, Kaladp0027s0002, Kaladp0028s0041, Kaladp0029s0013, Kaladp0029s0019, Kaladp0029s0046, Kaladp0029s0114, Kaladp0029s0142, Kaladp0029s0143, Kaladp0029s0162, Kaladp0030s0052, Kaladp0030s0081, Kaladp0030s0125, Kaladp0031s0094, Kaladp0031s0150, Kaladp0031s0171, Kaladp0032s0061, Kaladp0032s0067,
Kaladp0032s0068, Kaladp0032s0125, Kaladp0032s0147, Kaladp0032s0223, Kaladp0032s0293, Kaladp0032s0295, Kaladp0032s0455, Kaladp0033s0109, Kaladp0033s0200, Kaladp0034s0036, Kaladp0034s0037, Kaladp0034s0055, Kaladp0034s0059, Kaladp0034s0067, Kaladp0034s0112, Kaladp0034s0125, Kaladp0034s0146, Kaladp0034s0195, Kaladp0034s0231, Kaladp0036s0019, Kaladp0036s0096, Kaladp0036s0238, Kaladp0036s0284, Kaladp0036s0320, Kaladp0037s0078,
Kaladp0037s0142, Kaladp0037s0168, Kaladp0037s0176, Kaladp0037s0198, Kaladp0037s0206, Kaladp0037s0234, Kaladp0038s0027, Kaladp0038s0029, Kaladp0038s0041, Kaladp0038s0072, Kaladp0038s0077, Kaladp0038s0088, Kaladp0038s0120, Kaladp0039s0063, Kaladp0039s0090, Kaladp0039s0099, Kaladp0039s0116, Kaladp0039s0132, Kaladp0039s0169, Kaladp0039s0250, Kaladp0039s0251, Kaladp0039s0481, Kaladp0039s0518, Kaladp0039s0540, Kaladp0039s0731,
Kaladp0039s0738, Kaladp0040s0065, Kaladp0040s0140, Kaladp0040s0224, Kaladp0040s0329, Kaladp0040s0334, Kaladp0040s0336, Kaladp0040s0365, Kaladp0040s0410, Kaladp0040s0541, Kaladp0040s0586, Kaladp0040s0616, Kaladp0040s0667, Kaladp0040s0672, Kaladp0040s0682, Kaladp0040s0683, Kaladp0041s0060, Kaladp0042s0040, Kaladp0042s0088, Kaladp0042s0089, Kaladp0042s0237, Kaladp0042s0318, Kaladp0042s0319, Kaladp0042s0383, Kaladp0043s0080,
Kaladp0043s0111, Kaladp0043s0132, Kaladp0043s0135, Kaladp0043s0146, Kaladp0043s0147, Kaladp0043s0179, Kaladp0043s0218, Kaladp0043s0266, Kaladp0044s0099, Kaladp0045s0037, Kaladp0045s0064, Kaladp0045s0071, Kaladp0045s0093, Kaladp0045s0152, Kaladp0045s0217, Kaladp0045s0218, Kaladp0045s0402, Kaladp0045s0462, Kaladp0045s0504, Kaladp0045s0542, Kaladp0046s0071, Kaladp0046s0111, Kaladp0046s0112, Kaladp0046s0115, Kaladp0046s0147,
Kaladp0046s0148, Kaladp0046s0259, Kaladp0047s0033, Kaladp0047s0045, Kaladp0047s0049, Kaladp0047s0072, Kaladp0047s0090, Kaladp0047s0109, Kaladp0047s0155, Kaladp0047s0242, Kaladp0047s0259, Kaladp0047s0274, Kaladp0048s0083, Kaladp0048s0084, Kaladp0048s0445, Kaladp0048s0510, Kaladp0048s0570, Kaladp0048s0894, Kaladp0050s0008, Kaladp0050s0080, Kaladp0050s0085, Kaladp0050s0099, Kaladp0050s0165, Kaladp0050s0198, Kaladp0050s0202,
Kaladp0050s0312, Kaladp0050s0350, Kaladp0053s0018, Kaladp0053s0051, Kaladp0053s0087, Kaladp0053s0118, Kaladp0053s0144, Kaladp0053s0333, Kaladp0053s0391, Kaladp0053s0433, Kaladp0053s0616, Kaladp0053s0639, Kaladp0055s0092, Kaladp0055s0160, Kaladp0055s0178, Kaladp0055s0265, Kaladp0055s0361, Kaladp0055s0378, Kaladp0055s0399, Kaladp0055s0406, Kaladp0055s0436, Kaladp0055s0465, Kaladp0055s0550, Kaladp0058s0018, Kaladp0058s0019,
Kaladp0058s0022, Kaladp0058s0036, Kaladp0058s0088, Kaladp0058s0145, Kaladp0058s0279, Kaladp0058s0309, Kaladp0058s0384, Kaladp0058s0457, Kaladp0058s0546, Kaladp0058s0570, Kaladp0058s0651, Kaladp0059s0296, Kaladp0059s0297, Kaladp0060s0107, Kaladp0060s0191, Kaladp0060s0230, Kaladp0060s0459, Kaladp0060s0470, Kaladp0061s0055, Kaladp0062s0139, Kaladp0062s0167, Kaladp0062s0168, Kaladp0062s0174, Kaladp0062s0189, Kaladp0063s0021,
Kaladp0064s0127, Kaladp0064s0146, Kaladp0066s0050, Kaladp0066s0084, Kaladp0067s0015, Kaladp0067s0018, Kaladp0067s0021, Kaladp0068s0058, Kaladp0068s0176, Kaladp0068s0216, Kaladp0068s0222, Kaladp0068s0237, Kaladp0068s0243, Kaladp0068s0274, Kaladp0068s0276, Kaladp0068s0281, Kaladp0068s0375, Kaladp0070s0086, Kaladp0070s0092, Kaladp0070s0124, Kaladp0070s0150, Kaladp0070s0151, Kaladp0071s0032, Kaladp0071s0073, Kaladp0071s0108,
Kaladp0071s0171, Kaladp0071s0232, Kaladp0071s0256, Kaladp0071s0259, Kaladp0071s0269, Kaladp0073s0125, Kaladp0074s0077, Kaladp0075s0062, Kaladp0076s0069, Kaladp0076s0100, Kaladp0076s0210, Kaladp0076s0259, Kaladp0076s0331, Kaladp0076s0341, Kaladp0076s0397, Kaladp0079s0122, Kaladp0079s0161, Kaladp0080s0030, Kaladp0080s0070, Kaladp0081s0030, Kaladp0081s0122, Kaladp0081s0252, Kaladp0081s0323, Kaladp0081s0370, Kaladp0082s0005,
Kaladp0082s0172, Kaladp0084s0089, Kaladp0085s0120, Kaladp0086s0005, Kaladp0087s0184, Kaladp0088s0118, Kaladp0089s0106, Kaladp0089s0113, Kaladp0090s0087, Kaladp0091s0031, Kaladp0091s0074, Kaladp0092s0101, Kaladp0092s0118, Kaladp0092s0133, Kaladp0092s0157, Kaladp0092s0189, Kaladp0093s0021, Kaladp0093s0081, Kaladp0094s0090, Kaladp0094s0145, Kaladp0095s0031, Kaladp0095s0038, Kaladp0095s0065, Kaladp0095s0066, Kaladp0095s0231,
Kaladp0095s0232, Kaladp0095s0246, Kaladp0095s0273, Kaladp0095s0281, Kaladp0095s0360, Kaladp0095s0461, Kaladp0095s0509, Kaladp0095s0607, Kaladp0095s0608, Kaladp0095s0672, Kaladp0095s0764, Kaladp0095s0836, Kaladp0096s0025, Kaladp0096s0061, Kaladp0096s0126, Kaladp0096s0145, Kaladp0098s0056, Kaladp0098s0206, Kaladp0099s0024, Kaladp0099s0124, Kaladp0100s0048, Kaladp0100s0051, Kaladp0100s0068, Kaladp0100s0069, Kaladp0100s0093,
Kaladp0101s0012, Kaladp0101s0044, Kaladp0101s0087, Kaladp0101s0135, Kaladp0101s0176, Kaladp0101s0179, Kaladp0101s0180, Kaladp0101s0200, Kaladp0101s0203, Kaladp0101s0258, Kaladp0102s0136, Kaladp0102s0147, Kaladp0103s0005, Kaladp0158s0008, Kaladp0197s0003, Kaladp0278s0001, Kaladp0332s0001, Kaladp0351s0003, Kaladp0351s0004, Kaladp0395s0027, Kaladp0395s0039, Kaladp0409s0001, Kaladp0433s0006, Kaladp0476s0018, Kaladp0488s0012,
Kaladp0490s0014, Kaladp0496s0011, Kaladp0515s0064, Kaladp0515s0103, Kaladp0515s0186, Kaladp0515s0220, Kaladp0521s0002, Kaladp0538s0016, Kaladp0538s0034, Kaladp0592s0001, Kaladp0607s0004, Kaladp0630s0008, Kaladp0669s0002, Kaladp0674s0015, Kaladp0674s0021, Kaladp0674s0022, Kaladp0674s0025, Kaladp0674s0104, Kaladp0674s0176, Kaladp0674s0186, Kaladp0740s0002, Kaladp0748s0048, Kaladp0809s0066, Kaladp0824s0017, Kaladp0835s0002,
Kaladp0840s0005, Kaladp0840s0022, Kaladp0840s0023, Kaladp0844s0012, Kaladp0868s0023, Kaladp0871s0001, Kaladp0878s0034, Kaladp0882s0001, Kaladp0921s0016, Kaladp0926s0014, Kaladp0979s0002, Kaladp0979s0009, Kaladp1016s0007, Kaladp1071s0021, Kaladp1192s0002, Kaladp1192s0006, Kaladp1192s0011, Kaladp1221s0008, Kaladp1262s0008, Kaladp1284s0005, Kaladp1295s0025, Kaladp1298s0003, Kaladp1303s0001, Kaladp1322s0006

Regulon: Kaladp0068s0233 targets
